Complex: Predicted complex TLCD2-TSPAN1
Organism: Homo sapiens
Complex Portal accession: CPX-25712

Components:
- TLCD2 (TLC domain-containing protein 2, UniProt A6NGC4)
- TSPAN1 (Tetraspanin-1, UniProt O60635)

hu.MAP: huMAP3_06900.1
Evidence: machine learning method evidence used in automatic assertion (ECO:0008004)